Organism: Marinobacter zhejiangensis. Proteins placed by automatic annotation (unreviewed entries).

Member: trimethyllysine dioxygenase (EC 1.14.11.8). Genes: SAMN04487963_2170 (A0A1I4Q4S4)
  N(6),N(6),N(6)-trimethyl-L-lysine + 2-oxoglutarate + O2 = (3S)-3-hydroxy-N(6),N(6),N(6)-trimethyl-L-lysine + succinate + CO2 [RHEA:14181]

Pathway: carnitine biosynthesis (amine and polyamine biosynthesis) in Marinobacter zhejiangensis.
